ENSRNOP00000022176
Organism: Rattus norvegicus (translated from human by orthology)
Evidence: text mining, prediction, high-throughput screens or automatic expansion of pathway diagrams; not curated as such by hand
Identifier: ENSRNOP00000022176

Text-mined or predicted regulation:
1. Phosphorylation at Ser497 by Rheb [REACH; PMID 25533187]